Organism: Micromonas commoda
Source: MapMan bin assignment (PLAZA 5.0)

Core components (4):
MCO11G869, MCO01G097, MCO14G267, MCO09G018

Components (11):
MCO01G142, MCO01G467, MCO01G629, MCO03G092, MCO05G210, MCO09G817, MCO10G255, MCO10G339, MCO14G518, MCO15G060, MCO15G532

Recruitment to (1):
MCO04G116

MapMan bin: RNA processing > pre-mRNA splicing > spliceosome-associated non-snRNP MOS4-associated complex (MAC)
Identifier: 16.2.5
Parent bin: RNA processing > pre-mRNA splicing
Child terms with annotated genes: RNA processing > pre-mRNA splicing > spliceosome-associated non-snRNP MOS4-associated complex (MAC) > core components (4); RNA processing > pre-mRNA splicing > spliceosome-associated non-snRNP MOS4-associated complex (MAC) > associated components (11); RNA processing > pre-mRNA splicing > spliceosome-associated non-snRNP MOS4-associated complex (MAC) > recruitment to spliceosome (1)
